Organism: Trifolium pratense
Source: MapMan bin assignment (PLAZA 5.0)

Genes assigned to this bin (4):
TPR.G25928, TPR.G3112, TPR.G33680, TPR.G37614

MapMan bin: Nucleotide metabolism > purines > salvage pathway > adenine phosphoribosyltransferase
Identifier: 6.1.3.1
Parent bin: Nucleotide metabolism > purines > salvage pathway
